L-threonine biosynthesis in Saccharothrix texasensis

Class: Amino-acid biosynthesis. Proteins placed by automatic annotation (unreviewed entries).

Sub-pathway: L-threonine from L-aspartate
Step 1 of 5: aspartate kinase (EC 2.7.2.4). Genes: EDD40_4437 (A0A3N1H953)
  L-aspartate + ATP = 4-phospho-L-aspartate + ADP [RHEA:23776]
Step 2 of 5: aspartate-semialdehyde dehydrogenase (EC 1.2.1.11). Genes: asd (EDD40_4436, A0A3N1H9F3)
  L-aspartate 4-semialdehyde + phosphate + NADP(+) = 4-phospho-L-aspartate + NADPH + H(+) [RHEA:24284]
Step 3 of 5: homoserine dehydrogenase (EC 1.1.1.3). Genes: EDD40_5850 (A0A3N1HD68)
  L-homoserine + NAD(+) = L-aspartate 4-semialdehyde + NADH + H(+) [RHEA:15757]
  L-homoserine + NADP(+) = L-aspartate 4-semialdehyde + NADPH + H(+) [RHEA:15761]
Step 4 of 5: homoserine kinase (EC 2.7.1.39). Genes: thrB (EDD40_5852, A0A3N1HD57)
  L-homoserine + ATP = O-phospho-L-homoserine + ADP + H(+) [RHEA:13985]
Step 5 of 5: threonine synthase (EC 4.2.3.1). Genes: EDD40_5851 (A0A3N1HD59)
  O-phospho-L-homoserine + H2O = L-threonine + phosphate [RHEA:10840]
